L-phenylalanine biosynthesis in Ureibacillus xyleni

Class: Amino-acid biosynthesis. Proteins placed by automatic annotation (unreviewed entries).

Sub-pathway: phenylpyruvate from prephenate
Step 1 of 1: prephenate dehydratase (EC 4.2.1.51). Genes: pheA (SAMN05880501_10348, A0A285S5B8)
  prephenate + H(+) = 3-phenylpyruvate + CO2 + H2O [RHEA:21648]
